Organism: Mycolicibacterium confluentis. Proteins placed by automatic annotation (unreviewed entries).

Sub-pathway: CO(2) and NH(3) from urea (urease route)
Step 1 of 1: urease (EC 3.5.1.5). Genes: ureA (MCNF_20910, A0A7I7XW19), ureC (MCNF_20930, A0A7I7XW39), ureB (MCNF_20920, A0A7I7XW69)
  urea + 2 H2O + H(+) = hydrogencarbonate + 2 NH4(+) [RHEA:20557]

Pathway: urea degradation (nitrogen metabolism) in Mycolicibacterium confluentis.
